A KEGG organism pathway
Organism: Fusarium pseudograminearum (Eukaryotes > Fungi > Ascomycetes > Sordariomycetes)
Derived from the reference map by orthology, which does not show that the pathway is active here.

Reaction sequence 1:
(1) D-Fructose 6-phosphate => D-Glucosamine 6-phosphate. L-Glutamine + D-Fructose 6-phosphate <=> L-Glutamate + D-Glucosamine 6-phosphate (R00768, EC 2.6.1.16). Catalysed by glutamine---fructose-6-phosphate transaminase (isomerizing): FPSE_01814.
(2) D-Glucosamine 6-phosphate => N-Acetyl-D-glucosamine 6-phosphate. Acetyl-CoA + D-Glucosamine 6-phosphate <=> CoA + N-Acetyl-D-glucosamine 6-phosphate (R02058, EC 2.3.1.4). Catalysed by glucosamine-phosphate N-acetyltransferase: FPSE_08885, FPSE_11229.
(3) N-Acetyl-D-glucosamine 6-phosphate <=> N-Acetyl-alpha-D-glucosamine 1-phosphate (R08193, EC 5.4.2.3). Catalysed by phosphoacetylglucosamine mutase: FPSE_01030.
(4) N-Acetyl-alpha-D-glucosamine 1-phosphate => UDP-N-acetyl-alpha-D-glucosamine. UTP + N-Acetyl-alpha-D-glucosamine 1-phosphate <=> Diphosphate + UDP-N-acetyl-alpha-D-glucosamine (R00416, EC 2.7.7.23). Catalysed by UDP-N-acetylglucosamine/UDP-N-acetylgalactosamine diphosphorylase: FPSE_11648.

Reaction sequence 2:
(1) alpha-D-Glucose => alpha-D-Glucose 6-phosphate. ATP + alpha-D-Glucose <=> ADP + alpha-D-Glucose 6-phosphate (R01786, EC 2.7.1.1). Catalysed by hexokinase: FPSE_02221, FPSE_04405, FPSE_07065, FPSE_09016, FPSE_10039.
(2) alpha-D-Glucose 6-phosphate <=> D-Glucose 1-phosphate. D-Glucose 1-phosphate <=> alpha-D-Glucose 6-phosphate (R00959, EC 5.4.2.2). Catalysed by phosphoglucomutase: FPSE_00049.
(3) D-Glucose 1-phosphate <=> UDP-glucose. UTP + D-Glucose 1-phosphate <=> Diphosphate + UDP-glucose (R00289, EC 2.7.7.9). Catalysed by UTP--glucose-1-phosphate uridylyltransferase: FPSE_04429.

Reaction sequence 3:
(1) D-Mannose => D-Mannose 6-phosphate. ATP + D-Mannose <=> ADP + D-Mannose 6-phosphate (R01326, EC 2.7.1.1). Catalysed by hexokinase: FPSE_02221, FPSE_04405, FPSE_07065, FPSE_09016, FPSE_10039.
(2) D-Mannose 6-phosphate <=> D-Mannose 1-phosphate (R01818, EC 5.4.2.8). Catalysed by phosphomannomutase: FPSE_02667.
(3) D-Mannose 1-phosphate <=> GDP-mannose. GTP + D-Mannose 1-phosphate <=> Diphosphate + GDP-mannose (R00885, EC 2.7.7.13). Catalysed by mannose-1-phosphate guanylyltransferase: FPSE_09260, FPSE_10040.

Reaction sequence 4:
(1) alpha-D-Galactose => alpha-D-Galactose 1-phosphate. ATP + alpha-D-Galactose <=> ADP + alpha-D-Galactose 1-phosphate (R01092, EC 2.7.1.6). Catalysed by galactokinase: FPSE_00103.
(2) alpha-D-Galactose 1-phosphate <=> UDP-alpha-D-galactose. UDP-glucose + alpha-D-Galactose 1-phosphate <=> D-Glucose 1-phosphate + UDP-alpha-D-galactose (R00955, EC 2.7.7.12). Catalysed by UDPglucose--hexose-1-phosphate uridylyltransferase: FPSE_06266.

Reaction sequence 5:
(1) UDP-glucose => UDP-glucuronate. UDP-glucose + H2O + 2 NAD+ <=> UDP-glucuronate + 2 NADH + 2 H+ (R00286, EC 1.1.1.22). Catalysed by UDPglucose 6-dehydrogenase: FPSE_08756.
(2) UDP-glucuronate <=> UDP-D-galacturonate (R01385, EC 5.1.3.6). Catalysed by UDP-glucuronate 4-epimerase: FPSE_02180.

Reaction sequence 6:
(1) UDP-glucose <=> UDP-alpha-D-galactose (R00291, EC 5.1.3.2). Catalysed by UDP-glucose 4-epimerase: FPSE_06290.
(2) UDP-alpha-D-galactose <=> UDP-alpha-D-galactofuranose (R00505, EC 5.4.99.9). Catalysed by UDP-galactopyranose mutase: FPSE_02976.

Further reactions:
  N-Acetyl-alpha-D-galactosamine 1-phosphate <=> UDP-N-acetyl-D-galactosamine. UTP + N-Acetyl-alpha-D-galactosamine 1-phosphate <=> Diphosphate + UDP-N-acetyl-D-galactosamine (R10183, EC 2.7.7.83). Catalysed by UDP-N-acetylglucosamine/UDP-N-acetylgalactosamine diphosphorylase: FPSE_11648.
  UDP-glucuronate => UDP-D-xylose. UDP-glucuronate <=> UDP-D-xylose + CO2 (R01384, EC 4.1.1.35). Catalysed by UDP-glucuronate decarboxylase: FPSE_03766.
  D-Fructose 6-phosphate <=> D-Mannose 6-phosphate. D-Mannose 6-phosphate <=> D-Fructose 6-phosphate (R00772, EC 5.3.1.8). Catalysed by mannose-6-phosphate isomerase: FPSE_07158, FPSE_08282.
  D-Glucosamine 6-phosphate => D-Fructose 6-phosphate. D-Glucosamine 6-phosphate + H2O <=> D-Fructose 6-phosphate + Ammonia (R00765, EC 3.5.99.6). Catalysed by glucosamine-6-phosphate deaminase: FPSE_07063, FPSE_09015.
  UDP-N-acetyl-alpha-D-glucosamine => Chitin. UDP-N-acetyl-alpha-D-glucosamine + Chitin <=> UDP + Chitin (R02335, EC 2.4.1.16). Catalysed by chitin synthase: FPSE_00164, FPSE_00419, FPSE_00711, FPSE_01706, CHS2 (FPSE_01920), FPSE_02608, FPSE_08382, FPSE_09171, FPSE_09192, FPSE_09193.
  Chitin => N-Acetyl-D-glucosamine. Chitin + H2O <=> N-Acetyl-D-glucosamine + Chitin (R01206, EC 3.2.1.14, 3.2.1.231). Catalysed by chitinase: FPSE_01302, FPSE_01444, FPSE_05497, FPSE_05536, FPSE_05963, FPSE_06052, FPSE_06468, FPSE_08023, FPSE_08112, FPSE_09070, FPSE_12224; exo-chitodextrinase (reducing end): FPSE_09454.
  N-Acetyl-D-glucosamine 6-phosphate => D-Glucosamine 6-phosphate. N-Acetyl-D-glucosamine 6-phosphate + H2O <=> D-Glucosamine 6-phosphate + Acetate (R02059, EC 3.5.1.25). Catalysed by N-acetylglucosamine-6-phosphate deacetylase: FPSE_09013.
  D-Glucosamine => D-Glucosamine 6-phosphate. ATP + D-Glucosamine <=> ADP + D-Glucosamine 6-phosphate (R01961, EC 2.7.1.1). Catalysed by hexokinase: FPSE_02221, FPSE_04405, FPSE_07065, FPSE_09016, FPSE_10039.
  D-Glucosaminide => D-Glucosamine. D-Glucosamine + D-Glucosaminide <=> D-Glucosaminide + H2O (R01966, EC 3.2.1.165). Catalysed by exo-1,4-beta-D-glucosaminidase: FPSE_03809.
  Chitin => Chitobiose. Chitin + H2O <=> Chitobiose + Chitin (R02334, EC 3.2.1.14). Catalysed by chitinase: FPSE_01302, FPSE_01444, FPSE_05497, FPSE_05536, FPSE_05963, FPSE_06052, FPSE_06468, FPSE_08023, FPSE_08112, FPSE_09070, FPSE_12224.
  Chitobiose => N-Acetyl-D-glucosamine. Chitobiose + H2O <=> 2 N-Acetyl-D-glucosamine (R00022, EC 3.2.1.52). Catalysed by beta-N-acetylhexosaminidase: FPSE_09012; hexosaminidase: FPSE_01228, FPSE_10962, FPSE_11594.
  alpha-D-Glucose 6-phosphate <=> beta-D-Fructose 6-phosphate (R02740, EC 5.3.1.9). Catalysed by glucose-6-phosphate isomerase: FPSE_05814.
  alpha-D-Glucose 6-phosphate <=> D-Fructose 6-phosphate (R13199, EC 5.3.1.9). Catalysed by glucose-6-phosphate isomerase: FPSE_05814.
  1,4-beta-D-Xylan => D-Xylose. D-Xylose + 1,4-beta-D-Xylan <=> 1,4-beta-D-Xylan + H2O (R01433, EC 3.2.1.37). Catalysed by xylan 1,4-beta-xylosidase: FPSE_02502.
  Arabinan => L-Arabinose. Arabinan + H2O <=> Arabinan + L-Arabinose (R01762, EC 3.2.1.55). Catalysed by alpha-L-arabinofuranosidase: FPSE_10119, FPSE_10295; non-reducing end alpha-L-arabinofuranosidase: FPSE_04561.
  D-Fructose => D-Fructose 6-phosphate. ATP + D-Fructose <=> ADP + D-Fructose 6-phosphate (R00760, EC 2.7.1.1). Catalysed by hexokinase: FPSE_02221, FPSE_04405, FPSE_07065, FPSE_09016, FPSE_10039.

Name of this pathway: Amino sugar and nucleotide sugar metabolism - Fusarium pseudograminearum
KEGG pathway fpu00520
Class: Metabolism > Glycan biosynthesis and metabolism

Modules complete in this genome:
  UDP-Glc biosynthesis, Glc => UDP-Glc (M00549)
  UDP-Gal biosynthesis, Gal => UDP-Gal (M00554)
  UDP-GlcNAc biosynthesis, eukaryotes, Fru-6P => UDP-GlcNAc (M00892)
  UDP-GlcA/GalA biosynthesis, UDP-Glc => UDP-GlcA => UDP-GalA (M00999)
  UDP-Galf biosynthesis, UDP-Glc => UDP-Galf (M01004)
  GDP-Man biosynthesis, Man => GDP-Man (M01015)
  GDP-Man biosynthesis, Fru-6P => GDP-Man (M01000)
